Organism: Melanomma pulvis-pyrius CBS 109.77. Proteins placed by automatic annotation (unreviewed entries).

Member: molybdopterin synthase sulfurtransferase (EC 2.8.1.11); molybdopterin-synthase adenylyltransferase (EC 2.7.7.80). Genes: uba4 (K505DRAFT_305633, A0A6A6XCA7)
  [molybdopterin-synthase sulfur-carrier protein]-C-terminal Gly-Gly-AMP + S-sulfanyl-L-cysteinyl-[cysteine desulfurase] + AH2 = [molybdopterin-synthase sulfur-carrier protein]-C-terminal-Gly-aminoethanethioate + L-cysteinyl-[cysteine desulfurase] + A + AMP + 2 H(+) [RHEA:48612]
  [molybdopterin-synthase sulfur-carrier protein]-C-terminal Gly-Gly + ATP + H(+) = [molybdopterin-synthase sulfur-carrier protein]-C-terminal Gly-Gly-AMP + diphosphate [RHEA:43616]
Member: tRNA carboxymethyluridine synthase (EC 2.3.1.311). Genes: K505DRAFT_410235 (A0A6A6X0A2)
  uridine(34) in tRNA + acetyl-CoA + S-adenosyl-L-methionine + H2O = 5-(carboxymethyl)uridine(34) in tRNA + 5'-deoxyadenosine + L-methionine + CoA + 2 H(+) [RHEA:61020]
Other members. Genes: K505DRAFT_97280 (A0A6A6WYM3), URM1 (K505DRAFT_328413, A0A6A6WZ46), NCS6 (K505DRAFT_251486, A0A6A6X2F0), K505DRAFT_243956 (A0A6A6XBV9), K505DRAFT_322561 (A0A6A6XMI9), NCS2 (K505DRAFT_229320, A0A6A6XVX9), K505DRAFT_262423 (A0A6A6XZI9)

Pathway: 5-methoxycarbonylmethyl-2-thiouridine-tRNA biosynthesis (trna modification) in Melanomma pulvis-pyrius CBS 109.77.
